Heme O biosynthesis in Luminiphilus syltensis NOR5-1B

Class: Porphyrin-containing compound metabolism. Proteins placed by automatic annotation (unreviewed entries).

Sub-pathway: heme O from protoheme
Step 1 of 1: heme o synthase (EC 2.5.1.141). Genes: cyoE (NOR51B_2423, B8KUJ2)
  heme b + (2E,6E)-farnesyl diphosphate + H2O = Fe(II)-heme o + diphosphate [RHEA:28070]
